CMP-3-deoxy-D-manno-octulosonate biosynthesis in Capnocytophaga ochracea DSM 7271

Class: Nucleotide-sugar biosynthesis. Proteins placed by automatic annotation (unreviewed entries).

Sub-pathway: CMP-3-deoxy-D-manno-octulosonate from 3-deoxy-D-manno-octulosonate and CTP
Step 1 of 1: 3-deoxy-manno-octulosonate cytidylyltransferase (EC 2.7.7.38). Genes: kdsB (Coch_0027, C7M4G3)
  3-deoxy-alpha-D-manno-oct-2-ulosonate + CTP = CMP-3-deoxy-beta-D-manno-octulosonate + diphosphate [RHEA:23448]
